Gluconeogenesis in Hylia prasina

Class: Carbohydrate biosynthesis. Proteins placed by automatic annotation (unreviewed entries).

Member: phosphoenolpyruvate carboxykinase (GTP) (EC 4.1.1.32). Genes: Pck1 (HYLPRA_R10627, A0A7K5WPL4)
  oxaloacetate + GTP = phosphoenolpyruvate + GDP + CO2 [RHEA:10388]
  L-seryl-[protein] + GTP = O-phospho-L-seryl-[protein] + GDP + H(+) [RHEA:64020]
Member: fructose-bisphosphatase (EC 3.1.3.11). Genes: Fbp2 (HYLPRA_R14056, A0A7K5WLW8)
  beta-D-fructose 1,6-bisphosphate + H2O = beta-D-fructose 6-phosphate + phosphate [RHEA:11064]
Member: glucose-6-phosphatase (EC 3.1.3.9). Genes: G6pc2 (HYLPRA_R03677, A0A7K5W0Q7), G6pc (HYLPRA_R13149, A0A7K5W597)
  D-glucose 6-phosphate + H2O = D-glucose + phosphate [RHEA:16689]
Member: triose-phosphate isomerase (EC 5.3.1.1); methylglyoxal synthase (EC 4.2.3.3). Genes: Tpi1 (HYLPRA_R01755, A0A7K5WS00)
  D-glyceraldehyde 3-phosphate = dihydroxyacetone phosphate [RHEA:18585]
  dihydroxyacetone phosphate = methylglyoxal + phosphate [RHEA:17937]
